AGORA2 Lachnospiraceae nov ERR2221111: Methionine and cysteine metabolism
Organism: Lachnospiraceae nov ERR2221111
16 reactions and 27 genes.
Reactions are grouped by the subsystem they have in other AGORA2 strains.

reaction | equation | compartment | EC | gene rule | PMID
AHCYSNS_r: S-adenosylhomocysteine nucleosidase reversible | S-Adenosyl-L-homocysteine + H2O <-> Adenine + S-Ribosyl-L-homocysteine | cytoplasm | 3.2.2.9 | (ERR2221111.contigs.RAST.CDS.846 or ERR2221111.contigs.RAST.CDS.171) and (ERR2221111.contigs.RAST.CDS.846 or ERR2221111.contigs.RAST.CDS.171) | -
RHCCE: S-ribosylhomocysteine cleavage enzyme | S-Ribosyl-L-homocysteine -> 4,5-dihydroxy-2,3-pentanedione + L-homocysteine | cytoplasm | 4.4.1.21 | ERR2221111.contigs.RAST.CDS.2982 | -
AHSERL3: O-Acetyl-L-homoserine acetate-lyase | O-Acetyl-L-homoserine + Reduced thioredoxin + thiosulfate(2-) <-> Acetate + H+ + L-homocysteine + Sulfite + Oxidized thioredoxin | cytoplasm | 2.5.1.49 | ERR2221111.contigs.RAST.CDS.285 or ERR2221111.contigs.RAST.CDS.352 or ERR2221111.contigs.RAST.CDS.418 or ERR2221111.contigs.RAST.CDS.5906 or ERR2221111.contigs.RAST.CDS.5523 or ERR2221111.contigs.RAST.CDS.4253 | -
CYSS3r: cysteine synthase (Thiosulfate) | O-Acetyl-L-serine + Reduced thioredoxin + thiosulfate(2-) <-> Acetate + L-cysteine + H+ + Sulfite + Oxidized thioredoxin | cytoplasm | 2.5.1.47 | ERR2221111.contigs.RAST.CDS.279 or ERR2221111.contigs.RAST.CDS.2792 | -
CYSDS: Cysteine Desulfhydrase | L-cysteine + H2O -> Hydrogen sulfide + Ammonium + Pyruvate | cytoplasm | 4.4.1.1 | ERR2221111.contigs.RAST.CDS.5145 or ERR2221111.contigs.RAST.CDS.3369 or ERR2221111.contigs.RAST.CDS.154 or ERR2221111.contigs.RAST.CDS.4305 | -
AHSERL2: O-acetylhomoserine (thiol)-lyase | O-Acetyl-L-homoserine + Hydrogen sulfide -> Acetate + H+ + L-homocysteine | cytoplasm | 2.5.1.49 | ERR2221111.contigs.RAST.CDS.352 or ERR2221111.contigs.RAST.CDS.285 or ERR2221111.contigs.RAST.CDS.4253 or ERR2221111.contigs.RAST.CDS.5523 or ERR2221111.contigs.RAST.CDS.5906 or ERR2221111.contigs.RAST.CDS.418 | -
METSr: 5-MethyltetrahydrofolateL-homocysteine S-methyltransferase | 5-Methyltetrahydrofolate + L-homocysteine <-> H+ + L-methionine + 5,6,7,8-Tetrahydrofolate | cytoplasm | 2.1.1.13 | ERR2221111.contigs.RAST.CDS.2827 or ERR2221111.contigs.RAST.CDS.2825 | -
METAT: Methionine Adenosyltransferase | ATP + H2O + L-methionine -> S-Adenosyl-L-methionine + phosphate + Diphosphate | cytoplasm | 2.5.1.6 | ERR2221111.contigs.RAST.CDS.1674 or ERR2221111.contigs.RAST.CDS.4651 or ERR2221111.contigs.RAST.CDS.5500 | -
METSOXR1r: L-methionine-S-oxide reductase, reversible | L-Methionine Sulfoxide + Reduced thioredoxin <-> H2O + L-methionine + Oxidized thioredoxin | cytoplasm | 1.8.4.13, 1.8.4.14 | ERR2221111.contigs.RAST.CDS.4478 | -
CYSS: cysteine synthase | O-Acetyl-L-serine + Hydrogen sulfide -> Acetate + L-cysteine + H+ | cytoplasm | 2.5.1.47 | ERR2221111.contigs.RAST.CDS.2792 or ERR2221111.contigs.RAST.CDS.279 | -
SHSL2: O-succinylhomoserine lyase (H2S), irreversible | Hydrogen sulfide + O-Succinyl-L-homoserine -> H+ + L-homocysteine + Succinate | cytoplasm | 4.2.99.9 | ERR2221111.contigs.RAST.CDS.352 or ERR2221111.contigs.RAST.CDS.285 or ERR2221111.contigs.RAST.CDS.4253 or ERR2221111.contigs.RAST.CDS.5523 or ERR2221111.contigs.RAST.CDS.5906 or ERR2221111.contigs.RAST.CDS.418 | -
CYSTL: cystathionine b-lyase | L-cystathionine + H2O -> L-homocysteine + Ammonium + Pyruvate | cytoplasm | 4.4.1.8 | ERR2221111.contigs.RAST.CDS.154 or ERR2221111.contigs.RAST.CDS.4305 or ERR2221111.contigs.RAST.CDS.5145 or ERR2221111.contigs.RAST.CDS.3369 | -
HKMPPI: 2-Hydroxy-3-keto-5-methylthiopentenyl-1-phosphate isomerase | 2-Hydroxy-3-keto-5-methylthiopentenyl-1-phosphate -> 2,3-diketo-5-methylthio-1-phosphopentane | cytoplasm | 5.3.2.5 | ERR2221111.contigs.RAST.CDS.559 | -
HSST: homoserine O-succinyltransferase | L-homoserine + Succinyl-CoA -> CoA + O-Succinyl-L-homoserine | cytoplasm | 2.3.1.46 | ERR2221111.contigs.RAST.CDS.4885 | -
SERATi: Serine acetyltransferase (EC 2.3.1.30) | Acetyl-CoA + L-serine -> O-Acetyl-L-serine + CoA | cytoplasm | 2.3.1.30 | ERR2221111.contigs.RAST.CDS.3448 | -
r0060: L-Serine Ammonia-Lyase Ec:4.3.1.17 | L-serine -> Ammonium + Pyruvate | cytoplasm | 4.3.1.17 | ERR2221111.contigs.RAST.CDS.5080 and (ERR2221111.contigs.RAST.CDS.5079 or ERR2221111.contigs.RAST.CDS.1364) | -

Genes: ERR2221111.contigs.RAST.CDS.846, ERR2221111.contigs.RAST.CDS.171, ERR2221111.contigs.RAST.CDS.352, ERR2221111.contigs.RAST.CDS.285, ERR2221111.contigs.RAST.CDS.4253, ERR2221111.contigs.RAST.CDS.5523, ERR2221111.contigs.RAST.CDS.5906, ERR2221111.contigs.RAST.CDS.418, ERR2221111.contigs.RAST.CDS.5145, ERR2221111.contigs.RAST.CDS.3369, ERR2221111.contigs.RAST.CDS.154, ERR2221111.contigs.RAST.CDS.4305, ERR2221111.contigs.RAST.CDS.2792, ERR2221111.contigs.RAST.CDS.279, ERR2221111.contigs.RAST.CDS.559, ERR2221111.contigs.RAST.CDS.4885, ERR2221111.contigs.RAST.CDS.1674, ERR2221111.contigs.RAST.CDS.4651, ERR2221111.contigs.RAST.CDS.5500, ERR2221111.contigs.RAST.CDS.4478, ERR2221111.contigs.RAST.CDS.2827, ERR2221111.contigs.RAST.CDS.2825, ERR2221111.contigs.RAST.CDS.2982, ERR2221111.contigs.RAST.CDS.3448, ERR2221111.contigs.RAST.CDS.5080, ERR2221111.contigs.RAST.CDS.5079, ERR2221111.contigs.RAST.CDS.1364